MapMan bin: DNA damage response > nucleotide excision repair (NER) > XPF-ERCC1 DNA repair endonuclease complex
Species: Quercus lobata
Database: MapMan bin assignment (PLAZA 5.0)
Identifier: 14.6.4
Parent bin: DNA damage response > nucleotide excision repair (NER)
Child terms with annotated genes: DNA damage response > nucleotide excision repair (NER) > XPF-ERCC1 DNA repair endonuclease complex > endonuclease component XPF (1); DNA damage response > nucleotide excision repair (NER) > XPF-ERCC1 DNA repair endonuclease complex > scaffolding component ERCC1 (1)

DNA damage response > nucleotide excision repair (NER) > XPF-ERCC1 DNA repair endonuclease complex > endonuclease component XPF (1):
UVH1

DNA damage response > nucleotide excision repair (NER) > XPF-ERCC1 DNA repair endonuclease complex > scaffolding component ERCC1 (1):
- ERCC1 (nucleotide repair protein)
